Cdca3
Organism: Rattus norvegicus (translated from human by orthology)
Identifier: Q68FW2
Protein name: Cell division cycle-associated protein 3

Regulation collected from pathway and interaction resources:
- A6J4J4 acts on Cdca3 [SPIKE; PMID 17525332]
- Cdc14b activates Cdca3 [SIGNOR; PMID 18662541]
- Wee1 (Wee1-like protein kinase) acts on Cdca3 [HPRD, PhosphoPoint; PMID 12679038]
- Hoxb3 induces transcription of Cdca3 [ExTRI, NTNU.Curated; PMID 23219899]
- Binding partners, no direction known: A0A0G2K4X8 [HINT, HPRD, Lit-BM-17, SPIKE; PMID 12679038, 19159283, 15070733, 16189514]; Ctdsp1 [HINT, HPRD, HuRI, IntAct, SPIKE; PMID 27880917, 33961781, 16189514, 25416956, 31515488, 32296183]; Ctdsp2 [HINT, HuRI, IntAct; PMID 27880917, 33961781, 25416956, 32296183]; Ctdspl [HINT, HuRI, IntAct; PMID 27880917, 33961781, 32296183]; Cul1 [HPRD, SPIKE; PMID 12679038, 16189514]; Traf1 [HuRI, IntAct; PMID 25416956, 32296183]; Traf2 [HPRD, HuRI, IntAct, SPIKE; PMID 16189514, 25416956, 32296183, 16713569]